Organism: Pediculus humanus corporis. Proteins placed by automatic annotation (unreviewed entries).

Member: trimethyllysine dioxygenase (EC 1.14.11.8). Genes: 8239758 (E0W3Z1)
  N(6),N(6),N(6)-trimethyl-L-lysine + 2-oxoglutarate + O2 = (3S)-3-hydroxy-N(6),N(6),N(6)-trimethyl-L-lysine + succinate + CO2 [RHEA:14181]
Other members. Genes: 8239403 (E0VWB2)

Pathway: carnitine biosynthesis (amine and polyamine biosynthesis) in Pediculus humanus corporis.
